Coenzyme F420 biosynthesis in Streptomyces cahuitamycinicus

Class: Cofactor biosynthesis. Proteins placed by automatic annotation (unreviewed entries).

Member: 2-phospho-L-lactate transferase (EC 2.7.8.28). Genes: fbiA (C1J00_22605, A0A2N8TLU7)
  enolpyruvoyl-2-diphospho-5'-guanosine + 7,8-didemethyl-8-hydroxy-5-deazariboflavin = dehydro coenzyme F420-0 + GMP + H(+) [RHEA:27510]
Member: phosphoenolpyruvate guanylyltransferase (EC 2.7.7.105). Genes: cofC (C1J00_22195, A0A2N8TM25)
  phosphoenolpyruvate + GTP + H(+) = enolpyruvoyl-2-diphospho-5'-guanosine + diphosphate [RHEA:30519]
Member: coenzyme F420-0:L-glutamate ligase (EC 6.3.2.31); coenzyme F420-1:gamma-L-glutamate ligase (EC 6.3.2.34); dehydro coenzyme F420 reductase (EC 1.3.8.17). Genes: fbiB (C1J00_22600, A0A2N8TLV5)
  oxidized coenzyme F420-0 + GTP + L-glutamate = oxidized coenzyme F420-1 + GDP + phosphate + H(+) [RHEA:30555]
  oxidized coenzyme F420-1 + GTP + L-glutamate = oxidized coenzyme F420-2 + GDP + phosphate + H(+) [RHEA:30523]
  oxidized coenzyme F420-0 + FMN + H(+) = dehydro coenzyme F420-0 + FMNH2 [RHEA:60360]
